# Two-component system - Pleurocapsa sp. PCC 7327
KEGG pathway plp02020
Organism: Pleurocapsa sp. PCC 7327 (Prokaryotes > Bacteria > Cyanobacteriota > Pleurocapsa)
The steps and any description are KEGG's general ones. This genome's genes are matched to them by orthology.
Class: Environmental Information Processing > Signal transduction

Interactions and regulation (reference wiring, genes placed by orthology):
Orthophosphate is linked to Ple7327_4123 [phoR]/Ple7327_4206 [phoR] (relation type not given).
Ple7327_4123 [phoR]/Ple7327_4206 [phoR] activates Ple7327_4122 [phoB] and Ple7327_2478 [phoB1]/Ple7327_1548 [phoB1]/Ple7327_2212 [phoB1] by phosphorylation.
Ple7327_2478 [phoB1]/Ple7327_1548 [phoB1]/Ple7327_2212 [phoB1] induces expression of Ple7327_0042 [phoD]/Ple7327_3684 [phoD].
Manganese is linked to Ple7327_2281 [manS] (relation type not given).
Ple7327_2281 [manS] activates Ple7327_2601 [manR] by phosphorylation.
Ple7327_1405 [nblS] activates Ple7327_3051 [nblR] by phosphorylation.
Ple7327_3902 [sasA] activates Ple7327_3611 [rpaA] by phosphorylation.
Ple7327_0650 [pilJ] activates Ple7327_0653 [pilG] and Ple7327_0652 [pilH] by phosphorylation.
The complex of Ple7327_2420 [pixI]/Ple7327_0939 [pixI]/Ple7327_1568 [pixI] + Ple7327_0977 [pixJ] group (Ple7327_0977 [pixJ], Ple7327_0063 [pixJ], Ple7327_0067 [pixJ], Ple7327_2415 [pixJ], Ple7327_0436 [pixJ], Ple7327_1567 [pixJ], Ple7327_0940 [pixJ], Ple7327_1186 [pixJ], Ple7327_2416 [pixJ]) + Ple7327_0941 [pixL]/Ple7327_2414 [pixL]/Ple7327_1566 [pixL] activates Ple7327_2422 [pixG]/Ple7327_4470 [pixG]/Ple7327_0772 [pixG] and Ple7327_2421 [pixH]/Ple7327_0938 [pixH]/Ple7327_1569 [pixH] by phosphorylation.
Ple7327_0950 [cph1] activates Ple7327_0949 [rcp1] by phosphorylation.
Ple7327_2603 [divK]/Ple7327_2784 [divK] indirectly inhibits Ple7327_3908 [cckA].

Genes:
Ple7327_4123: signal transduction histidine kinase [K07636; EC 2.7.13.3]
Ple7327_4206: histidine kinase [K07636; EC 2.7.13.3]
Ple7327_4122: response regulator with CheY-like receiver domain and winged-helix DNA-binding domain [K07657]
Ple7327_2478: response regulator with CheY-like receiver domain and winged-helix DNA-binding domain [K07658]
Ple7327_1548: response regulator with CheY-like receiver domain and winged-helix DNA-binding domain [K07658]
Ple7327_2212: response regulator with CheY-like receiver domain and winged-helix DNA-binding domain [K07658]
Ple7327_0042: phosphodiesterase/alkaline phosphatase D [K01113; EC 3.1.3.1]
Ple7327_3684: phosphodiesterase/alkaline phosphatase D [K01113; EC 3.1.3.1]
Ple7327_1250: phosphate binding protein [K02040]
Ple7327_0066: ABC-type phosphate transport system, periplasmic component [K02040]
Ple7327_3388: phosphate binding protein [K02040]
Ple7327_3389: phosphate binding protein [K02040]
Ple7327_3618: ABC-type phosphate transport system, periplasmic component [K02040]
Ple7327_2187: trypsin-like serine protease with C-terminal PDZ domain [K04771; EC 3.4.21.107]
Ple7327_1442: trypsin-like serine protease with C-terminal PDZ domain [K04771; EC 3.4.21.107]
Ple7327_1597: uncharacterized protein required for cytochrome oxidase assembly [K02259; EC 1.17.99.9]
Ple7327_0001: chromosomal replication initiator protein DnaA [K02313]
Ple7327_2281: signal transduction histidine kinase [K11520; EC 2.7.13.3]
Ple7327_2601: response regulator with CheY-like receiver domain and winged-helix DNA-binding domain [K11521]
Ple7327_1405: PAS domain S-box [K07769; EC 2.7.13.3]
Ple7327_3051: response regulator with CheY-like receiver domain and winged-helix DNA-binding domain [K11332]
Ple7327_3902: histidine kinase,KaiB domain-containing protein,histidine kinase [K08479; EC 2.7.13.3]
Ple7327_3611: response regulator with CheY-like receiver domain and winged-helix DNA-binding domain [K10697]
Ple7327_3329: response regulator with CheY-like receiver domain and winged-helix DNA-binding domain [K11329]
Ple7327_2484: hypothetical protein [K14205; EC 2.3.2.3]
Ple7327_4541: D-alanyl-D-alanine dipeptidase [K08641; EC 3.4.13.22]
Ple7327_1899: D-alanyl-D-alanine carboxypeptidase [K07260; EC 3.4.17.14]
Ple7327_1900: malic enzyme [K00027; EC 1.1.1.38]
Ple7327_4146: signal transduction histidine kinase [K07678; EC 2.7.13.3]
Ple7327_3131: fatty acid desaturase [K10255; EC 1.14.19.23, 1.14.19.45]
Ple7327_0666: nitrogen regulatory protein PII [K04751]
Ple7327_2370: glutamine synthetase, type I [K01915; EC 6.3.1.2]
Ple7327_4011: acetyl-CoA acetyltransferase [K00626; EC 2.3.1.9]
Ple7327_0608: prepilin-type N-terminal cleavage/methylation domain-containing protein [K02650]
Ple7327_0609: prepilin-type N-terminal cleavage/methylation domain-containing protein [K02650]
Ple7327_3123: methylase of chemotaxis methyl-accepting protein [K00575; EC 2.1.1.80]
Ple7327_0651: chemotaxis signal transduction protein [K03408]
Ple7327_0650: methyl-accepting chemotaxis protein [K02660]
Ple7327_0653: response regulator with CheY-like receiver domain and winged-helix DNA-binding domain [K02657]
Ple7327_0652: response regulator with CheY-like receiver domain and winged-helix DNA-binding domain [K02658]
Ple7327_0977: methyl-accepting chemotaxis sensory transducer with Pas/Pac sensor [K11525]
Ple7327_0063: GAF domain-containing protein [K11525]
Ple7327_0067: GAF domain-containing protein [K11525]
Ple7327_2415: methyl-accepting chemotaxis protein [K11525]
Ple7327_0436: methyl-accepting chemotaxis protein [K11525]
Ple7327_1567: methyl-accepting chemotaxis protein [K11525]
Ple7327_0940: methyl-accepting chemotaxis protein [K11525]
Ple7327_1186: methyl-accepting chemotaxis protein [K11525]
Ple7327_2416: methyl-accepting chemotaxis protein [K11525]
Ple7327_2420: chemotaxis signal transduction protein [K11524]
Ple7327_0939: chemotaxis signal transduction protein [K11524]
Ple7327_1568: chemotaxis signal transduction protein [K11524]
Ple7327_0941: chemotaxis protein histidine kinase-like protein [K11526]
Ple7327_2414: chemotaxis protein histidine kinase-like protein [K11526]
Ple7327_1566: chemotaxis protein histidine kinase-like protein [K11526]
Ple7327_2422: response regulator containing a CheY-like receiver domain and a GGDEF domain [K11522]
Ple7327_4470: response regulator containing a CheY-like receiver domain and an HD-GYP domain [K11522]
Ple7327_0772: CheY-like receiver domain-containing protein [K11522]
Ple7327_2421: response regulator with CheY-like receiver domain and winged-helix DNA-binding domain [K11523]
Ple7327_0938: response regulator with CheY-like receiver domain and winged-helix DNA-binding domain [K11523]
Ple7327_1569: response regulator with CheY-like receiver domain and winged-helix DNA-binding domain [K11523]
Ple7327_0950: bacteriophytochrome (light-regulated signal transduction histidine kinase) [K11354; EC 2.7.13.3]
Ple7327_0949: response regulator containing a CheY-like receiver domain and an HD-GYP domain [K11355]
Ple7327_2603: response regulator containing a CheY-like receiver domain and an HD-GYP domain [K11443]
Ple7327_2784: CheY-like receiver domain-containing protein [K11443]
Ple7327_3908: PAS domain S-box [K13587; EC 2.7.13.3]
Ple7327_4315: cAMP-binding protein [K10914]
Ple7327_0558: cAMP-binding protein [K10914]
Ple7327_4284: cyclic nucleotide-binding protein [K10914]
Ple7327_1754: signal transduction histidine kinase [K11356; EC 2.7.13.3]
Ple7327_3726: cytochrome bd-type quinol oxidase, subunit 1 [K00425; EC 7.1.1.7]
Ple7327_3727: cytochrome d oxidase cyd, subunit II [K00426; EC 7.1.1.7]
Ple7327_1399: periplasmic protein involved in polysaccharide export [K01991]
Ple7327_1474: periplasmic protein involved in polysaccharide export [K01991]
Ple7327_4395: periplasmic protein involved in polysaccharide export [K01991]
Ple7327_1350: periplasmic protein involved in polysaccharide export [K01991]
Ple7327_4056: protein-tyrosine-phosphatase [K25307; EC 3.1.3.48]
Ple7327_4552: UDP-N-acetylglucosamine 2-epimerase [K01791; EC 5.1.3.14]
